Folate biosynthesis in Bacteroides propionicigenes
Subsystem of 2834112.3 (emmamglass/ProbioticsAndWomensHealth), a genome-scale metabolic model of Bacteroides propionicigenes. It holds 16 reactions and 17 genes.
The model file names no subsystems; reactions are grouped by the subsystem or pathway that their identifiers have in BiGG, VMH, KEGG or MetaCyc, so a group may be only a fragment of its pathway.
The model names genes by KEGG entries, such as bzg:C4H11_12465. These are probably homologs, not this organism's own genes.

1. Aminodeoxychorismate Synthase (rxn20499_c), EC 2.6.1.85
   L-Glutamine + Chorismate <-> L-Glutamate + ADC  (cytosol)
   Genes: bzg:C4H11_12465

2. 7,8-dihydrofolate synthetase (rxn19488_c), EC 6.3.2.12, 6.3.2.17
   Dihydropteroate + ATP + L-Glutamate -> ADP + Phosphate + H+ + Dihydrofolate  (cytosol)
   Genes: bhl:Bache_1895

3. Aminodeoxychorismate Lyase (rxn19071_c), EC 4.1.3.38
   ADC -> ABEE + Pyruvate + H+  (cytosol)
   Genes: bhl:Bache_1228

4. (2-amino-4-hydroxy-7,8-dihydropteridin-6-yl)methyl-diphosphate:4-aminobenzoate 2-amino-4-hydroxydihydropteridine-6-methenyltransferase (rxn30380_c), EC 2.5.1.15
   ABEE + 2-Amino-4-hydroxy-6-hydroxymethyl-7-8-dihydropteridinediphosphate -> PPi + Dihydropteroate  (cytosol)
   Genes: bis:DXK01_002715

5. 2-Amino-4-hydroxy-6-hydroxymethyl-7,8-dihydropteridine:4- (rxn30369_c), EC 2.5.1.15
   ABEE + 6-hydroxymethyl dihydropterin <-> H2O + Dihydropteroate  (cytosol)
   Genes: bis:DXK01_002715

6. Molybdenum Cofactor Biosynthesis Protein 1 (rxn24829_c), EC 4.1.99.18
   H2O + GTP -> 8-amino-2,12,12-trihydroxy-4,4a,5a,6,9,10,11,11a,12,12a-decahydro-[1,3,2]dioxaphosphinino[4',5':5,6]pyrano[3,2-g]pteridine 2-oxide + PPi + H+  (cytosol)
   Genes: pbj:VN24_18280 or mtuh:I917_06110 or cgc:Cyagr_2571

7. Gtp 8,9-Hydrolase (rxn00302_c), EC 3.5.4.16
   H2O + GTP -> Formamidopyrimidine nucleoside triphosphate + H+  (cytosol)
   Genes: gmo:NCTC11323_00860 or wsu:WS2117 or bhl:Bache_0078

8. Formamidopyrimidine Nucleoside Triphosphate Amidohydrolase (rxn03419_c), EC 3.5.4.16
   H2O + Formamidopyrimidine nucleoside triphosphate <-> 2,5-Diaminopyrimidine nucleoside triphosphate + Formate + H+  (cytosol)
   Genes: gmo:NCTC11323_00860 or wsu:WS2117 or bhl:Bache_0078

9. 2,5-Diaminopyrimidine Nucleoside Triphosphate Mutase (rxn03421_c), EC 3.5.4.16
   2,5-Diaminopyrimidine nucleoside triphosphate <-> 2,5-Diamino-6-(5'-triphosphoryl-3',4'-trihydroxy-2'-oxopentyl)- amino-4-oxopyrimidine  (cytosol)
   Genes: gmo:NCTC11323_00860 or wsu:WS2117 or bhl:Bache_0078

10. 2-Amino-4-Hydroxy-6-(Erythro-1,2,3-Trihydroxypropyl) Dihydropteridine Triphosphate Hydrolase (rxn03174_c), EC 3.5.4.16
   2,5-Diamino-6-(5'-triphosphoryl-3',4'-trihydroxy-2'-oxopentyl)- amino-4-oxopyrimidine -> 7,8-Dihydroneopterin 3'-triphosphate + H2O  (cytosol)
   Genes: gmo:NCTC11323_00860 or wsu:WS2117 or bhl:Bache_0078

11. 2-Amino-4-Hydroxy-6-(Erythro-1,2,3-Trihydroxypropyl) Dihydropteridine Triphosphate Phosphohydrolase (Alkaline Optimum) (rxn03167_c), EC 3.1.3.1
   3 H2O + 7,8-Dihydroneopterin 3'-triphosphate -> 3 Phosphate + 2 H+ + Dihydroneopterin  (cytosol)
   Genes: bis:DXK01_002655 or llm:llmg_1854

12. Dihydroneopterin Aldolase (rxn30368_c), EC 4.1.2.25
   Dihydroneopterin <-> Glycolaldehyde + 6-hydroxymethyl dihydropterin  (cytosol)
   Genes: bcel:BcellWH2_01614

13. 2-amino-4-hydroxy-6-hydroxymethyldihydropteridine diphosphokinase (rxn30396_c), EC 2.7.6.3
   6-hydroxymethyl dihydropterin + ATP <-> 2-Amino-4-hydroxy-6-hydroxymethyl-7-8-dihydropteridinediphosphate + AMP + 2 H+  (cytosol)
   Genes: bhf:C3V43_09165 or bhl:Bache_2443

14. 2-Amino-4-Hydroxy-6-(Erythro-1,2,3-Trihydroxypropyl) Dihydropteridine Triphosphate Lyase (rxn02986_c), EC 4.2.3.12
   7,8-Dihydroneopterin 3'-triphosphate <-> 6-Pyruvoyltetrahydropterin + Triphosphate  (cytosol)
   Genes: bun:Bun01g_19740

15. 7,8-Dihydroneopterin 3'-Triphosphate Acetaldehyde-Lyase (6-Carboxy-5,6,7,8-Tetrahydropterin And Triphosphate-Forming) (rxn16806_c), EC 4.1.2.50
   H2O + 7,8-Dihydroneopterin 3'-triphosphate <-> 2-amino-4-oxo-3,4,5,6,7,8-hexahydropteridine-6-carboxylate + H+ + Acetaldehyde + Triphosphate  (cytosol)
   Genes: bun:Bun01g_19740

16. 7-carboxy-7-carbaguanine:ammonia ligase (ADP-forming) (rxn16824_c), EC 6.3.4.20
   2-amino-4-oxo-4,7-dihydro-3H-pyrrolo[2,3-d]pyrimidine-5-carboxylate + ATP + NH3 -> 7-Cyano-7-deazaguanine + H2O + ADP + Phosphate + H+  (cytosol)
   Genes: bcac:CGC64_16115